# Lipid metabolism > lipid degradation > triacylglycerol lipase activities > diacyl-/triacylglycerol lipase activities > lipase (LIP)

Organism: Secale cereale
Source: MapMan bin assignment (PLAZA 5.0)

Genes assigned to this bin (6):
GWHGASIY040328, GWHGASIY020048, GWHGASIY008513, GWHGASIY040325, GWHGASIY025628, GWHGASIY040568

Identifier: 5.7.1.2.2
Parent bin: Lipid metabolism > lipid degradation > triacylglycerol lipase activities > diacyl-/triacylglycerol lipase activities
